# Biosynthesis of unsaturated fatty acids - Shewanella cyperi
KEGG pathway scyp01040
Organism: Shewanella cyperi (Prokaryotes > Bacteria > other Gammaproteobacteria > Shewanella)
Derived from the reference map by orthology, which does not show that the pathway is active here.
Only part of this genome's gene assignments is listed here.
Class: Metabolism > Lipid metabolism

Reactions
Palmitoyl-CoA => Hexadecanoic acid. Palmitoyl-CoA + H2O <=> CoA + Hexadecanoic acid (R01274, EC 3.1.2.20). Catalysed by acyl-CoA thioesterase II: tesB (JYB88_05680).
